Phosphatidylethanolamine biosynthesis in Neisseria musculi

Class: Phospholipid metabolism. Proteins placed by automatic annotation (unreviewed entries).

Sub-pathway: phosphatidylethanolamine from CDP-diacylglycerol
Step 2 of 2: phosphatidylserine decarboxylase (EC 4.1.1.65). Genes: psd (H7A79_0927, A0A7H1M857)
  a 1,2-diacyl-sn-glycero-3-phospho-L-serine + H(+) = a 1,2-diacyl-sn-glycero-3-phosphoethanolamine + CO2 [RHEA:20828]
